EMBL GEMs Metallibacterium scheffleri DKE6: Fructose and mannose metabolism
Organism: Metallibacterium scheffleri DKE6
3 reactions and 4 genes.
The model file names no subsystems; reactions are grouped by the subsystem or pathway that their identifiers have in BiGG, VMH, KEGG or MetaCyc, so a group may be only a fragment of its pathway.

1. D Fructose 1 phosphate D glyceraldehyde 3 phosphate lyase, EC 4.1.2.13
   D-Fructose 1-phosphate ⇌ Dihydroxyacetone phosphate + D-Glyceraldehyde  (cytosol)
   Genes: WP_081127121.1

2. Mannose 1 phosphate guanylyltransferase, EC 2.7.7.13
   GTP + H+ + D-Mannose 1-phosphate → GDP-D-mannose + Diphosphate  (cytosol)
   Genes: WP_081126866.1 or WP_081127148.1

3. D sorbitol dehydrogenase  D fructose producing, EC 1.1.1.15
   NAD+ + D-Sorbitol → D-Fructose + H+ + NADH  (cytosol)
   Genes: WP_081127801.1

Genes: WP_081127121.1, WP_081126866.1, WP_081127148.1, WP_081127801.1